Thiamine diphosphate biosynthesis in Flavobacterium franklandianum

Class: Cofactor biosynthesis. Proteins placed by automatic annotation (unreviewed entries).

Sub-pathway: thiamine diphosphate from thiamine phosphate
Step 1 of 1: thiamine-phosphate kinase (EC 2.7.4.16). Genes: thiL (FNW17_01795, A0A553CUI2)
  thiamine phosphate + ATP = thiamine diphosphate + ADP [RHEA:15913]
